Phospholipid metabolism in Sphingobacterium puteale

Class: Lipid metabolism. Proteins placed by automatic annotation (unreviewed entries).

Member: acyl phosphate:glycerol-3-phosphate acyltransferase (EC 2.3.1.275). Genes: plsY (D7322_14405, A0A420VX89)
  an acyl phosphate + sn-glycerol 3-phosphate = a 1-acyl-sn-glycero-3-phosphate + phosphate [RHEA:34075]
Member: phosphate acyltransferase (EC 2.3.1.274). Genes: plsX (D7322_21435, A0A420VT80)
  a fatty acyl-[ACP] + phosphate = an acyl phosphate + holo-[ACP] [RHEA:42292]
